D-Amino acid metabolism - Haemophilus ducreyi
KEGG pathway hdu00470
Organism: Haemophilus ducreyi (Prokaryotes > Bacteria > other Gammaproteobacteria > Haemophilus)
The steps and any description are KEGG's general ones. This genome's genes are matched to them by orthology.
Class: Metabolism > Metabolism of other amino acids

## Reactions
  L-Alanine <=> D-Alanine (R00401, EC 5.1.1.1). Catalysed by alanine racemase: alr (HD_0624).
  D-Alanine => D-Alanyl-D-alanine. ATP + 2 D-Alanine <=> ADP + Orthophosphate + D-Alanyl-D-alanine (R01150, EC 6.3.2.4). Catalysed by D-alanine-D-alanine ligase: ddlB (HD_0821).
  D-Glutamate => UDP-N-acetylmuramoyl-L-alanyl-D-glutamate. ATP + UDP-N-acetylmuramoyl-L-alanine + D-Glutamate <=> ADP + Orthophosphate + UDP-N-acetylmuramoyl-L-alanyl-D-glutamate (R02783, EC 6.3.2.9). Catalysed by UDP-N-acetylmuramoylalanine--D-glutamate ligase: murD (HD_0245).
  L-Glutamate <=> D-Glutamate (R00260, EC 5.1.1.3). Catalysed by glutamate racemase: murI (HD_1906).
  LL-2,6-Diaminoheptanedioate <=> meso-2,6-Diaminoheptanedioate (R02735, EC 5.1.1.7). Catalysed by diaminopimelate epimerase: dapF (HD_0026).
  meso-2,6-Diaminoheptanedioate => L-Lysine. meso-2,6-Diaminoheptanedioate <=> L-Lysine + CO2 (R00451, EC 4.1.1.20). Catalysed by diaminopimelate decarboxylase: lysA (HD_0036).
